One subsystem of EMBL GEMs Mycobacterium fallax DSM 44179, a genome-scale metabolic model of Mycobacterium fallax DSM 44179: 3 reactions and 2 genes.
The model file names no subsystems; reactions are grouped by the subsystem or pathway that their identifiers have in BiGG, VMH, KEGG or MetaCyc, so a group may be only a fragment of its pathway.

1. FMN reductase  NADPH dependent
   FMN + H+ + Nicotinamide adenine dinucleotide phosphate - reduced → Nicotinamide adenine dinucleotide phosphate + Flavin mononucleotide reduced  (cytosol)

2. NADH dehydrogenase  Menaquinone 7  no proton
   H+ + Nicotinamide adenine dinucleotide - reduced + Menaquinone 7 → Nicotinamide adenine dinucleotide + Menaquinol 7  (cytosol)
   Genes: WP_085092638.1 or WP_085095694.1

3. Nitrate reductase
   2 H+ [cytosol] + Nitrate [cytosol] + Menaquinol 7 [cytosol] → H2O [cytosol] + Nitrite [cytosol] + 2 H+ [extracellular space] + Menaquinone 7 [cytosol]

Subsystem: Membrane bioenergetics